Burkholderia pseudomallei Pasteur 52237
=======================================

Carbohydrate-active enzymes of this genome, by CAZy family (locus or protein name [GenBank protein]).
Taxonomy ID: 331978
Lineage: cellular organisms; Bacteria; Pseudomonadati; Pseudomonadota; Betaproteobacteria; Burkholderiales; Burkholderiaceae; Burkholderia; pseudomallei group; Burkholderia pseudomallei
Glycoside Hydrolases (GH) in 38 proteins; GlycosylTransferases (GT) in 72 proteins; Carbohydrate Esterases (CE) in 5 proteins; Auxiliary Activitys (AA) in 5 proteins; Carbohydrate-Binding Modules (CBM) in 13 proteins

GH2
  DP47_1373 [AJX62614.1]
GH3
  DP47_5322 [AJX56820.1]
  DP47_3241 [AJX61889.1]
  DP47_2229 [AJX59983.1]
GH8
  DP47_5242 [AJX58392.1]
GH13
  DP47_2156 (TreY) [AJX61026.1]
  DP47_2161 (TreS) [AJX61417.1]
GH15
  DP47_1869 [AJX61154.1]
GH15+CBM20
  DP47_3749 (CgA) [AJX57784.1]
GH18+CBM5+CBM5
  DP47_2498 [AJX59535.1]
GH20
  DP47_1295 [AJX61416.1]
GH23
  DP47_1051 [AJX62620.1]
  DP47_5184 [AJX58687.1]
  DP47_3542 [AJX59902.1]
GH23+CBM50+CBM50
  DP47_2102 [AJX61813.1]
GH24
  DP47_3352 [AJX60965.1]
GH32
  DP47_4159 [AJX58978.1]
GH36
  DP47_5759 (fragment) [AJX57634.1]
GH37
  DP47_4288 [AJX58723.1]
GH39
  DP47_5662 [AJX58249.1]
  DP47_2289 [AJX61246.1]
GH68
  DP47_4160 (LsdA) [AJX57181.1]
GH73
  DP47_1067 (FlgJ) [AJX62493.1]
GH77
  DP47_2157 (MalQ) [AJX61988.1]
GH79
  DP47_2166 [AJX60934.1]
GH87
  DP47_1977 [AJX59406.1]
GH92
  DP47_3765 [AJX58926.1]
GH102
  DP47_326 [AJX62642.1]
GH103
  DP47_3328 (MltB) [AJX60515.1]
GH176
  DP47_4253 [AJX57525.1]
GHnc
  DP47_778 [AJX60407.1]
  DP47_586 (RlpA) [AJX60669.1]
  DP47_2832 [AJX61899.1]
GHnc+GH13
  DP47_2162 [AJX61096.1]
GT1
  DP47_5005 [AJX58505.1]
  DP47_4154 [AJX57537.1]
GT2
  DP47_5002 [AJX58781.1]
  DP47_5505 [AJX57908.1]
  DP47_2795 [AJX62559.1]
  DP47_4041 [AJX58488.1]
  DP47_5237 (BcsA) [AJX57801.1]
  DP47_4045 [AJX58090.1]
  DP47_5848 [AJX59063.1]
  DP47_3031 [AJX60409.1]
  DP47_3581 [AJX59185.1]
  DP47_4156 [AJX57762.1]
  DP47_3590 [AJX60135.1]
  DP47_5865 [AJX56955.1]
  DP47_5936 [AJX59131.1]
  DP47_4355 [AJX57200.1]
  DP47_3588 [AJX62539.1]
  DP47_1887 [AJX60701.1]
  DP47_5701 [AJX58795.1]
  DP47_5941 [AJX58139.1]
  DP47_3591 [AJX62335.1]
GT2+GT2
  DP47_3589 [AJX60072.1]
GT4
  DP47_3222 [AJX59285.1]
  DP47_1366 [AJX62404.1]
  DP47_1382 [AJX60228.1]
  DP47_71 [AJX60528.1]
  DP47_3582 [AJX60831.1]
  DP47_5939 [AJX57971.1]
  DP47_622 [AJX61984.1]
  DP47_5502 [AJX56960.1]
  DP47_2823 [AJX62317.1]
  DP47_41 [AJX60062.1]
  DP47_5501 [AJX56858.1]
  DP47_76 (fragment) [AJX60299.1]
  DP47_1369 [AJX62727.1]
  DP47_1934 [AJX62306.1]
  DP47_5932 [AJX58965.1]
  DP47_1885 [AJX61345.1]
  DP47_1882 [AJX59885.1]
GT4+GT4
  DP47_5351 [AJX57459.1]
GT9
  DP47_3502 (WaaC) [AJX59263.1]
  DP47_5940 [AJX57982.1]
  DP47_1529 (WaaF) [AJX62340.1]
  DP47_1886 [AJX60095.1]
  DP47_5943 [AJX59156.1]
  DP47_3578 (WaaC) [AJX62231.1]
  DP47_1883 [AJX61943.1]
GT19
  DP47_2955 (LpxB) [AJX62627.1]
GT20
  DP47_1767 (OtsA) [AJX61640.1]
  DP47_3224 (OtsA) [AJX59794.1]
GT21
  DP47_3213 [AJX60734.1]
  DP47_1082 [AJX62521.1]
GT28
  DP47_300 (MurG) [AJX62524.1]
GT30
  DP47_3576 [AJX61280.1]
GT41
  DP47_632 [AJX60963.1]
GT51
  DP47_5996 [AJX58034.1]
  DP47_4447 (PbpC) [AJX58597.1]
  DP47_2901 [AJX61769.1]
  DP47_3851 [AJX58451.1]
  DP47_247 (MtgA) [AJX61184.1]
  DP47_479 [AJX59957.1]
GT60
  DP47_3708 [AJX57668.1]
GT83
  DP47_2792 [AJX61457.1]
GT104
  DP47_3238 [AJX61220.1]
GT107+GT107
  DP47_77 (fragment) [AJX59963.1]
GT112
  DP47_5151 [AJX57408.1]
GT119
  DP47_301 (FtsW) [AJX59475.1]
  DP47_969 (MrdB) [AJX60742.1]
GT121
  DP47_1884 [AJX61684.1]
GTnc
  DP47_5504 [AJX58359.1]
  DP47_42 [AJX59290.1]
  DP47_4043 (fragment) [AJX56888.1]
CE4
  DP47_2916 [AJX61968.1]
CE9
  DP47_1291 (NagA) [AJX60203.1]
CE11
  DP47_293 (LpxC) [AJX61622.1]
  DP47_56 [AJX62121.1]
AA5+CE3
  DP47_2555 [AJX62611.1]
AA10
  DP47_4110 [AJX58971.1]
  DP47_650 [AJX61862.1]
CBM13+CBM13+AA5
  DP47_2179 (fragment) [AJX61322.1]
  DP47_5313 [AJX58668.1]
CBM48+GH13
  DP47_2160 (GlgB) [AJX61952.1]
  DP47_2159 (GlgX) [AJX61768.1]
  DP47_2158 (TreZ) [AJX60337.1]
CBM50
  DP47_2818 [AJX62226.1]
  DP47_2140 [AJX61716.1]
  DP47_5418 [AJX59046.1]
  DP47_2763 [AJX61549.1]
  DP47_4581 [AJX58373.1]